RNA biosynthesis > transcriptional regulation > Homeobox  transcription factor superfamily > transcription factor (LD)
Chenopodium quinoa, MapMan bin assignment (MapMan store resource 546)

Identifier: 15.5.3.9
Parent bin: RNA biosynthesis > transcriptional regulation > Homeobox  transcription factor superfamily

Genes assigned to this bin (2):
- aur62033197-ra
- aur62043270-ra
